# Protein translocation > nucleus > nucleocytoplasmic transport

Organism: Spirodela polyrhiza
Source: MapMan bin assignment (PLAZA 5.0)

Protein translocation > nucleus > nucleocytoplasmic transport > nuclear pore complex (NPC) (31):
Spipo9G0062500 Spipo1G0064100 Spipo1G0120900 Spipo0G0032300 Spipo1G0111000 Spipo13G0037500 Spipo13G0037400 Spipo5G0000500 Spipo24G0011500 Spipo15G0006000 Spipo6G0024600 Spipo8G0040900 Spipo6G0054400 Spipo1G0064200 Spipo22G0044900 Spipo15G0011000 Spipo26G0015100 Spipo28G0013400 Spipo1G0050200 Spipo24G0031200 Spipo16G0051900 Spipo6G0011100 Spipo10G0041000 Spipo3G0014900 Spipo4G0007800
Spipo2G0021100 Spipo23G0003200 Spipo21G0036500 Spipo18G0006700 Spipo3G0014800 Spipo21G0002100

Protein translocation > nucleus > nucleocytoplasmic transport > cargo receptor activities (27):
- Spipo3G0073800
- Spipo5G0023600
- Spipo29G0017000
- Spipo9G0011400
- Spipo8G0025100
- Spipo1G0033800
- Spipo4G0044200
- Spipo23G0033900
- Spipo17G0049600
- Spipo4G0029100
- Spipo22G0015600
- Spipo3G0028500
- Spipo8G0049500
- Spipo3G0041800
- Spipo14G0050300
- Spipo29G0017100
- Spipo29G0003700
- Spipo13G0031600
- Spipo15G0045900
- Spipo15G0025100
- Spipo6G0063900
- Spipo18G0015400
- Spipo22G0030500
- Spipo1G0004900
- Spipo2G0065300
- Spipo4G0103600
- Spipo20G0010000

Protein translocation > nucleus > nucleocytoplasmic transport > GTPase (Ran) (4):
- Spipo14G0001300
- Spipo17G0042600
- Spipo1G0032800
- Spipo8G0031000

Protein translocation > nucleus > nucleocytoplasmic transport > Ran-activating protein (Ran-GAP) (1):
Spipo24G0027700

Protein translocation > nucleus > nucleocytoplasmic transport > Ran-activation accessory protein (RanBP1) (1):
- Spipo18G0030700

Protein translocation > nucleus > nucleocytoplasmic transport > RanGDP-specific nuclear import factor (NTF2) (3):
Spipo7G0047600, Spipo1G0122300, Spipo4G0056000

Identifier: 23.5.1
Parent bin: Protein translocation > nucleus
Child terms with annotated genes: Protein translocation > nucleus > nucleocytoplasmic transport > nuclear pore complex (NPC) (31); Protein translocation > nucleus > nucleocytoplasmic transport > cargo receptor activities (27); Protein translocation > nucleus > nucleocytoplasmic transport > GTPase (Ran) (4); Protein translocation > nucleus > nucleocytoplasmic transport > Ran-activating protein (Ran-GAP) (1); Protein translocation > nucleus > nucleocytoplasmic transport > Ran-activation accessory protein (RanBP1) (1); Protein translocation > nucleus > nucleocytoplasmic transport > RanGDP-specific nuclear import factor (NTF2) (3)
